A KEGG organism pathway
Organism: Flavobacterium nackdongense (Prokaryotes > Bacteria > Bacteroidota > Flavobacterium)
Genes are placed on KEGG's reference pathway by orthology. The organism may not use every step.

[Genes]
E1750_16595: SDR family oxidoreductase [K04708; EC 1.1.1.102]
E1750_04340: glycosyl hydrolase family 30 [K01201; EC 3.2.1.45]
E1750_12250: glycosyl hydrolase [K01201; EC 3.2.1.45]
E1750_13505: glycosyl hydrolase family 30 [K01201; EC 3.2.1.45]
hutH (E1750_04840): histidine ammonia-lyase [K01745; EC 4.3.1.3]

Name of this pathway: Cornified envelope formation - Flavobacterium nackdongense
KEGG pathway fnk04382
Class: Organismal Systems > Development and regeneration
